Entner-Doudoroff pathway in Terribacillus goriensis MP602

Genome GCF_000725365.1 (Bacilli); 1 of 1 orthologous groups present.

- Eda, 2-keto-3-deoxy-6-phosphogluconate aldolase (COG0800; EC 4.1.2.14): GZ22_RS12110 (WP_038562882.1, 219 aa)
